MapMan bin: Chromatin organisation > nucleosome remodeling > SWI/SNF chromatin remodeling complexes > BAF-type modules > component BCL7B
Species: Brassica rapa
Database: MapMan bin assignment (PLAZA 5.0)
Identifier: 12.4.1.2.3
Parent bin: Chromatin organisation > nucleosome remodeling > SWI/SNF chromatin remodeling complexes > BAF-type modules

Genes assigned to this bin (4):
BraA10t43341Z, BraA01t01313Z, BraA03t14412Z, BraA03t10719Z
